EMBL GEMs Rouxiella chamberiensis 130333: Transport, Outer Membrane
Organism: Rouxiella chamberiensis 130333
34 reactions and 21 genes.
The model file names no subsystems; reactions are grouped by the subsystem or pathway that their identifiers have in BiGG, VMH, KEGG or MetaCyc, so a group may be only a fragment of its pathway.

1. 3,4DHBZt2
   3,4-Dihydroxybenzoate [extracellular space] ⇌ 3,4-Dihydroxybenzoate [periplasm]

2. 3OXOADPt LPAREN ex RPAREN
   3-Oxoadipate [extracellular space] ⇌ 3-Oxoadipate [periplasm]

3. 4-Hydroxybenzoate transport (extracellular)
   4-Hydroxybenzoate [extracellular space] ⇌ 4-Hydroxybenzoate [periplasm]
   Genes: WP_045048856.1

4. N-acetylneuraminate transport via diffusion (extracellular to periplasm)
   N-Acetylneuraminate [extracellular space] ⇌ N-Acetylneuraminate [periplasm]
   Genes: WP_045046374.1 or WP_045047348.1

5. Adenosine transport via diffusion (extracellular to periplasm)
   Adenosine [extracellular space] ⇌ Adenosine [periplasm]
   Genes: WP_045046308.1

6. Arsenate transporter (extracellular to periplasm)
   Arsenate [extracellular space] ⇌ Arsenate [periplasm]
   Genes: WP_045048856.1

7. Chloramphenicol transport via TolC system
   Chloramphenicol [periplasm] + H+ [periplasm] → H+ [cytosol] + Chloramphenicol [extracellular space]
   Genes: (WP_045046084.1 and WP_045046085.1 and WP_045049126.1) or (WP_045046085.1 and WP_045049126.1 and WP_045049237.1) or (WP_045046085.1 and WP_045049126.1 and WP_045049509.1) or (WP_045047832.1 and WP_045049126.1 and WP_045049237.1)

8. Deoxyadenosine transport via diffusion (extracellular to periplasm)
   Deoxyadenosine [extracellular space] ⇌ Deoxyadenosine [periplasm]
   Genes: WP_045046308.1

9. Deoxycytidine transport via diffusion (extracellular to periplasm)
   Deoxycytidine [extracellular space] ⇌ Deoxycytidine [periplasm]
   Genes: WP_045046308.1

10. Fatty acid (dodecanoate) transport via facilitated irreversible diffusion (extracellular to periplasm)
   Dodecanoate (n-C12:0) [extracellular space] → Dodecanoate (n-C12:0) [periplasm]
   Genes: WP_045047423.1

11. Doxorubicin transport via TolC system
   Doxorubicin [periplasm] + H+ [periplasm] → H+ [cytosol] + Doxorubicin [extracellular space]
   Genes: (WP_045046084.1 and WP_045046085.1 and WP_045049126.1) or (WP_045046085.1 and WP_045049126.1 and WP_045049237.1) or (WP_045046085.1 and WP_045049126.1 and WP_045049509.1) or (WP_045047832.1 and WP_045049126.1 and WP_045049237.1)

12. Deoxyuridine transport via diffusion (extracellular to periplasm)
   Deoxyuridine [extracellular space] ⇌ Deoxyuridine [periplasm]
   Genes: WP_045046308.1

13. Ferric 2,3-dihydroxybenzoylserine transport via ton system (extracellular)
   Ferric 2,3-dihydroxybenzoylserine [extracellular space] + H+ [periplasm] → H+ [cytosol] + Ferric 2,3-dihydroxybenzoylserine [periplasm]
   Genes: WP_045046661.1 and WP_045048730.1 and WP_045049141.1 and WP_082051057.1

14. Fe-enterobactin transport via ton system (extracellular)
   Fe-enterobactin [extracellular space] + H+ [periplasm] → H+ [cytosol] + Fe-enterobactin [periplasm]
   Genes: WP_045046256.1 and WP_045046661.1 and WP_045049141.1 and WP_082051057.1

15. Fusidic acid transport via TolC system
   Fusidic acid [periplasm] + H+ [periplasm] → H+ [cytosol] + Fusidic acid [extracellular space]
   Genes: (WP_045046084.1 and WP_045046085.1 and WP_045049126.1) or (WP_045046085.1 and WP_045049126.1 and WP_045049237.1) or (WP_045046085.1 and WP_045049126.1 and WP_045049509.1) or (WP_045047832.1 and WP_045049126.1 and WP_045049237.1)

16. Guanine transport via diffusion (extracellular to periplasm)
   Guanine [extracellular space] ⇌ Guanine [periplasm]
   Genes: WP_045046308.1 or WP_045048856.1

17. Hexadecanoate transport via facilitated irreversible diffusion (extracellular to periplasm)
   Hexadecanoate (n-C16:0) [extracellular space] → Hexadecanoate (n-C16:0) [periplasm]
   Genes: WP_045047423.1

18. Hexadecenoate transport via facilitated irreversible diffusion (extracellular to periplasm)
   Hexadecenoate (n-C16:1) [extracellular space] → Hexadecenoate (n-C16:1) [periplasm]
   Genes: WP_045047423.1

19. 4-hydroxyphenylacetate transport via diffusion (extracellular to periplasm)
   4-Hydroxyphenylacetate [extracellular space] ⇌ 4-Hydroxyphenylacetate [periplasm]
   Genes: WP_045046012.1 or WP_045046286.1 or WP_045046374.1 or WP_045047348.1 or WP_045047908.1 or WP_082050960.1

20. Inosine transport via diffusion (extracellular to periplasm)
   Inosine [extracellular space] ⇌ Inosine [periplasm]
   Genes: WP_045046308.1

21. Minocycline transport via TolC system
   H+ [periplasm] + Minocycline [periplasm] → H+ [cytosol] + Minocycline [extracellular space]
   Genes: (WP_045046084.1 and WP_045046085.1 and WP_045049126.1) or (WP_045046085.1 and WP_045049126.1 and WP_045049237.1) or (WP_045046085.1 and WP_045049126.1 and WP_045049509.1) or (WP_045047832.1 and WP_045049126.1 and WP_045049237.1)

22. Octadecanoate transport via facilitated irreversible diffusion (extracellular to periplasm)
   Octadecanoate (n-C18:0) [extracellular space] → Octadecanoate (n-C18:0) [periplasm]
   Genes: WP_045047423.1

23. Octadecenoate (n-C18:1) transport via facilitated irreversible diffusion (extracellular to periplasm)
   Octadecenoate (n-C18:1) [extracellular space] → Octadecenoate (n-C18:1) [periplasm]
   Genes: WP_045047423.1

24. Oxalate:Formate antiporter (extracellular to periplasm)
   Oxalate [extracellular space] ⇌ Oxalate [periplasm]
   Genes: WP_045048856.1

25. Salmochelin S4 Fe III transport via ton system extracellular
   H+ [periplasm] + Salmochelin-S4-Fe-III [extracellular space] → H+ [cytosol] + Salmochelin-S4-Fe-III [periplasm]
   Genes: (WP_045046256.1 and WP_045046661.1 and WP_045049141.1 and WP_082051057.1) or (WP_045046661.1 and WP_045049141.1 and WP_052673388.1 and WP_082051057.1)

26. Toluene  outer membrane porin transport
   Toluene [extracellular space] ⇌ Toluene [periplasm]
   Genes: WP_045048856.1

27. Tetradecanoate transport via facilitated irreversible diffusion (extracellular to periplasm)
   Tetradecanoate (n-C14:0) [extracellular space] → Tetradecanoate (n-C14:0) [periplasm]
   Genes: WP_045047423.1

28. Tetradecenoate transport via facilitated irreversible diffusion (extracellular to periplasm)
   Tetradecenoate (n-C14:1) [extracellular space] → Tetradecenoate (n-C14:1) [periplasm]
   Genes: WP_045047423.1

29. Tetracycline transport via TolC system
   H+ [periplasm] + Tetracycline [periplasm] → H+ [cytosol] + Tetracycline [extracellular space]
   Genes: (WP_045046084.1 and WP_045046085.1 and WP_045049126.1) or (WP_045046085.1 and WP_045049126.1 and WP_045049237.1) or (WP_045046085.1 and WP_045049126.1 and WP_045049509.1) or (WP_045047832.1 and WP_045049126.1 and WP_045049237.1)

30. Uridine transport via diffusion (extracellular to periplasm)
   Uridine [extracellular space] ⇌ Uridine [periplasm]
   Genes: WP_045046308.1

31. Novobiocin transport via diffusion (extracellular to periplasm)
   Novobiocin [extracellular space] ⇌ Novobiocin [periplasm]
   Genes: none (spontaneous)

32. Novobiocin transport via TolC system
   H+ [periplasm] + Novobiocin [periplasm] → H+ [cytosol] + Novobiocin [extracellular space]
   Genes: (WP_045046084.1 and WP_045046085.1 and WP_045049126.1) or (WP_045046085.1 and WP_045049126.1 and WP_045049237.1) or (WP_045046085.1 and WP_045049126.1 and WP_045049509.1) or (WP_045047832.1 and WP_045049126.1 and WP_045049237.1)

33. Rifampin transport via diffusion (extracellular to periplasm)
   Rifampin [extracellular space] ⇌ Rifampin [periplasm]
   Genes: none (spontaneous)

34. Rifampin transport via TolC system
   H+ [periplasm] + Rifampin [periplasm] → H+ [cytosol] + Rifampin [extracellular space]
   Genes: (WP_045046084.1 and WP_045046085.1 and WP_045049126.1) or (WP_045046085.1 and WP_045049126.1 and WP_045049237.1) or (WP_045046085.1 and WP_045049126.1 and WP_045049509.1) or (WP_045047832.1 and WP_045049126.1 and WP_045049237.1)

Genes: WP_045048856.1, WP_045046374.1, WP_045047348.1, WP_045046308.1, WP_045046084.1, WP_045046085.1, WP_045049126.1, WP_045049237.1, WP_045049509.1, WP_045047832.1, WP_045047423.1, WP_045046661.1, WP_045048730.1, WP_045049141.1, WP_082051057.1, WP_045046256.1, WP_045046012.1, WP_045046286.1, WP_045047908.1, WP_082050960.1, WP_052673388.1